Clusters of the STRING functional association network
Organism: Selaginella moellendorffii

Regulation of ARF protein signal transduction: D8R1W5_SELML, D8RZF3_SELML, D8T3G4_SELML, D8TD12_SELML, D8TDM8_SELML
Oligoribonuclease, and RNA exonuclease REXO1/REXO3/REXO4-like: D8QUP6_SELML, D8R4I8_SELML, D8RFI4_SELML, D8RYM6_SELML, D8SDP5_SELML, D8T1F1_SELML
Mixed, incl. Lateral organ boundaries, LOB, and Helix loop helix domain: D8QMJ3_SELML, D8QN42_SELML, D8QPD4_SELML, GL3-1, D8QTN9_SELML, D8QVX8_SELML, D8QWB7_SELML, D8QWG3_SELML, D8QYR2_SELML, D8R139_SELML, D8R3A8_SELML, D8R458_SELML, D8R6X0_SELML, D8R738_SELML, GL3-2, D8R8X6_SELML, D8RC20_SELML, D8RCW5_SELML, D8RL49_SELML, D8RMA3_SELML, D8RQK3_SELML, D8RQY3_SELML, D8RRK3_SELML, D8RRS7_SELML, D8RU96_SELML, D8RWV7_SELML, D8RYR0_SELML, D8S1A6_SELML, D8S5R9_SELML, MYB4A-1, SRR1, D8S6R1_SELML, D8S6Z7_SELML, D8SA26_SELML, D8SB10_SELML, D8SF68_SELML, D8SHZ5_SELML, D8SNK6_SELML, D8SRS9_SELML, D8SRU8_SELML, D8SSH3_SELML, D8STL9_SELML, D8SUY1_SELML, D8SYN6_SELML, D8SZH8_SELML, D8T2C5_SELML, D8T2J8_SELML, D8T3D1_SELML, D8T7G8_SELML, D8T8X8_SELML, D8TB99_SELML, D8TCK3_SELML
Mostly uncharacterized, incl. Lateral organ boundaries, LOB, and Nonaspanin (TM9SF): D8QMJ3_SELML, D8QPD4_SELML, GL3-1, D8QVX8_SELML, D8QWB7_SELML, D8QWG3_SELML, D8QYR2_SELML, D8R3A8_SELML, D8R6X0_SELML, GL3-2, D8R8X6_SELML, D8RCW5_SELML, D8RL49_SELML, D8RMA3_SELML, D8RQY3_SELML, D8RU96_SELML, D8RWV7_SELML, D8RYR0_SELML, D8S5R9_SELML, MYB4A-1, SRR1, D8S6Z7_SELML, D8SA26_SELML, D8SB10_SELML, D8SF68_SELML, D8SHZ5_SELML, D8SRS9_SELML, D8SSH3_SELML, D8STL9_SELML, D8SYN6_SELML, D8SZH8_SELML, D8T2C5_SELML, D8T2J8_SELML, D8T3D1_SELML, D8T7G8_SELML, D8T8X8_SELML, D8TCK3_SELML
Mixed, incl. Lateral organ boundaries, LOB, and Transcription factor LHW-like: D8QMJ3_SELML, D8QPD4_SELML, GL3-1, D8QWB7_SELML, D8QYR2_SELML, D8R3A8_SELML, D8R6X0_SELML, GL3-2, D8R8X6_SELML, D8RL49_SELML, D8RMA3_SELML, D8RYR0_SELML, D8S5R9_SELML, MYB4A-1, D8S6Z7_SELML, D8SB10_SELML, D8SHZ5_SELML, D8SSH3_SELML, D8STL9_SELML, D8SZH8_SELML, D8T8X8_SELML
Mixed, incl. Transcription factor LHW-like, and Transcription factor AIG1-like: D8QMJ3_SELML, D8R6X0_SELML, D8RL49_SELML, D8RMA3_SELML, D8S5R9_SELML, D8S6Z7_SELML, D8SHZ5_SELML, D8SSH3_SELML, D8STL9_SELML, D8SZH8_SELML
Cytokinin biosynthesis, and Transcription factor LHW-like: D8R6X0_SELML, D8RMA3_SELML, D8S5R9_SELML, D8SSH3_SELML, D8STL9_SELML
Mixed, incl. Lateral organ boundaries, LOB, and Epithelium development: D8QPD4_SELML, GL3-1, D8QWB7_SELML, D8QYR2_SELML, GL3-2, D8R8X6_SELML, D8RYR0_SELML, MYB4A-1, D8SB10_SELML, D8T8X8_SELML
Mixed, incl. Epithelium development, and Transcription factor MYC/MYB N-terminal: GL3-1, D8QWB7_SELML, GL3-2, MYB4A-1, D8T8X8_SELML
Mixed, incl. SRR1 domain, and Zinc finger, BED-type: D8QVX8_SELML, D8QWG3_SELML, D8RCW5_SELML, D8RQY3_SELML, D8RU96_SELML, D8RWV7_SELML, SRR1, D8SA26_SELML, D8SF68_SELML, D8SRS9_SELML, D8SYN6_SELML, D8T2C5_SELML, D8T2J8_SELML, D8T3D1_SELML, D8T7G8_SELML, D8TCK3_SELML
Zinc finger protein-like 1, and E3 ubiquitin-protein ligase RNF25: D8QVX8_SELML, D8SA26_SELML, D8T2C5_SELML, D8T2J8_SELML, D8T3D1_SELML
SRR1 domain, and Zinc finger, BED-type: D8RQY3_SELML, D8RWV7_SELML, SRR1, D8SF68_SELML, D8SRS9_SELML, D8SYN6_SELML
Mixed, incl. Lateral organ boundaries, LOB, and Myb family transcription factor HRS1-like: D8QN42_SELML, D8QTN9_SELML, D8R139_SELML, D8R458_SELML, D8R738_SELML, D8RC20_SELML, D8RQK3_SELML, D8RRK3_SELML, D8RRS7_SELML, D8S1A6_SELML, D8S6R1_SELML, D8SNK6_SELML, D8SRU8_SELML, D8SUY1_SELML, D8TB99_SELML
Mixed, incl. Myb family transcription factor HRS1-like, and Domain of unknown function DUF630: D8R458_SELML, D8RC20_SELML, D8RQK3_SELML, D8RRS7_SELML, D8SRU8_SELML
Alpha/beta hydrolase family, and Alpha/beta hydrolase fold: D8QTN9_SELML, D8RRK3_SELML, D8S6R1_SELML, D8SNK6_SELML, D8TB99_SELML
Mostly uncharacterized, incl. Hint domain N-terminal, and PhoD-like phosphatase: D8QR93_SELML, D8QRV9_SELML, D8QSI9_SELML, D8QSJ5_SELML, D8QTH1_SELML, D8QUR9_SELML, D8QYH5_SELML, D8R1Q6_SELML, D8R1R3_SELML, D8R951_SELML, D8R967_SELML, D8R9P5_SELML, D8RF99_SELML, D8RFZ0_SELML, D8RGF3_SELML, D8RJK8_SELML, D8RKD1_SELML, D8RML5_SELML, D8RMN2_SELML, SmKC1_1, D8RP00_SELML, D8RPK2_SELML, D8RQ45_SELML, D8RVK1_SELML, D8RZI1_SELML, D8S510_SELML, D8S617_SELML, D8S6L9_SELML, D8SBR1_SELML, D8SBU7_SELML, D8SCB8_SELML, D8SDF3_SELML, D8SFE8_SELML, D8SGJ6_SELML, D8SMA6_SELML, D8SMJ0_SELML, D8SN82_SELML, D8SPE2_SELML, D8SPE5_SELML, D8SQA0_SELML, D8SRA0_SELML, D8SUN2_SELML, SmKC1_2, D8SYR2_SELML, D8T028_SELML, D8T1H2_SELML, D8T5U8_SELML, D8T603_SELML, D8T614_SELML, D8T6C3_SELML, D8T6H8_SELML, D8T6N8_SELML, D8T802_SELML, D8T9V4_SELML, D8T9W7_SELML, D8TBD0_SELML, D8TC74_SELML, D8TCM5_SELML, D8TG43_SELML, D8TGM0_SELML
Mostly uncharacterized, incl. PhoD-like phosphatase, and Hint domain N-terminal: D8QR93_SELML, D8QRV9_SELML, D8QSI9_SELML, D8QTH1_SELML, D8QUR9_SELML, D8QYH5_SELML, D8R1Q6_SELML, D8R951_SELML, D8R9P5_SELML, D8RF99_SELML, D8RFZ0_SELML, D8RGF3_SELML, D8RJK8_SELML, D8RML5_SELML, D8RMN2_SELML, SmKC1_1, D8RP00_SELML, D8RPK2_SELML, D8RQ45_SELML, D8RVK1_SELML, D8RZI1_SELML, D8S510_SELML, D8S617_SELML, D8S6L9_SELML, D8SBU7_SELML, D8SCB8_SELML, D8SDF3_SELML, D8SFE8_SELML, D8SGJ6_SELML, D8SMA6_SELML, D8SMJ0_SELML, D8SN82_SELML, D8SPE2_SELML, D8SPE5_SELML, D8SQA0_SELML, D8SRA0_SELML, D8SUN2_SELML, SmKC1_2, D8SYR2_SELML, D8T028_SELML, D8T1H2_SELML, D8T5U8_SELML, D8T614_SELML, D8T6C3_SELML, D8T6H8_SELML, D8T6N8_SELML, D8T802_SELML, D8T9V4_SELML, D8TBD0_SELML, D8TC74_SELML, D8TCM5_SELML, D8TGM0_SELML
Mixed, incl. PhoD-like phosphatase, and Calcium-activated BK potassium channel alpha subunit: D8QSI9_SELML, D8QTH1_SELML, D8R1Q6_SELML, D8R951_SELML, D8RFZ0_SELML, D8RML5_SELML, D8RMN2_SELML, SmKC1_1, D8RP00_SELML, D8RQ45_SELML, D8RZI1_SELML, D8S6L9_SELML, D8SBU7_SELML, D8SFE8_SELML, D8SPE5_SELML, D8SQA0_SELML, D8SUN2_SELML, SmKC1_2, D8SYR2_SELML, D8T028_SELML, D8T6C3_SELML, D8T9V4_SELML, D8TC74_SELML, D8TCM5_SELML
Mixed, incl. Diacylglycerol O-acyltransferase activity, and Domain of unknown function DUF1995: D8QSI9_SELML, D8R1Q6_SELML, D8RFZ0_SELML, D8RP00_SELML, D8S6L9_SELML, D8SFE8_SELML, D8SPE5_SELML, D8SYR2_SELML, D8T028_SELML, D8T6C3_SELML, D8TCM5_SELML
Mixed, incl. Domain of unknown function DUF1995, and Diacylglycerol O-acyltransferase activity: D8R1Q6_SELML, D8RFZ0_SELML, D8S6L9_SELML, D8SPE5_SELML, D8T6C3_SELML, D8TCM5_SELML
tRNA 3-terminal CCA addition, and Dihydrodipicolinate reductase: D8R728_SELML, D8RK67_SELML, D8RK71_SELML, D8SBA1_SELML, D8SLR3_SELML
Mixed, incl. Calcium-activated BK potassium channel alpha subunit, and PhoD-like phosphatase: D8R951_SELML, D8RML5_SELML, SmKC1_1, D8RQ45_SELML, D8RZI1_SELML, D8SBU7_SELML, SmKC1_2, D8T9V4_SELML
Mixed, incl. Hint domain N-terminal, and T-complex 11: D8QR93_SELML, D8QUR9_SELML, D8QYH5_SELML, D8RF99_SELML, D8RJK8_SELML, D8RPK2_SELML, D8RVK1_SELML, D8S617_SELML, D8SCB8_SELML, D8SDF3_SELML, D8SGJ6_SELML, D8SMA6_SELML, D8SMJ0_SELML, D8SN82_SELML, D8SPE2_SELML, D8SRA0_SELML, D8T1H2_SELML, D8T5U8_SELML, D8T614_SELML, D8T6H8_SELML, D8T6N8_SELML, D8T802_SELML, D8TBD0_SELML, D8TGM0_SELML
Mixed, incl. T-complex 11, and F-box only protein: D8QUR9_SELML, D8RF99_SELML, D8RVK1_SELML, D8SCB8_SELML, D8SDF3_SELML, D8SN82_SELML, D8SRA0_SELML, D8T1H2_SELML, D8T5U8_SELML, D8T6H8_SELML, D8T6N8_SELML, D8TBD0_SELML, D8TGM0_SELML
Mixed, incl. T-complex 11, and Inclusion body clearance protein Iml2/Tetratricopeptide repeat protein 39: D8QUR9_SELML, D8SCB8_SELML, D8SN82_SELML, D8T5U8_SELML, D8TGM0_SELML
F-box only protein, and Leucine-rich repeat - CC (cysteine-containing) subfamily: D8RF99_SELML, D8RVK1_SELML, D8SDF3_SELML, D8T6H8_SELML, D8T6N8_SELML, D8TBD0_SELML
Mixed, incl. Hint domain N-terminal, and Inclusion body clearance protein Iml2/Tetratricopeptide repeat protein 39: D8QR93_SELML, D8QYH5_SELML, D8RJK8_SELML, D8RPK2_SELML, D8S617_SELML, D8SGJ6_SELML, D8SMA6_SELML, D8SMJ0_SELML, D8SPE2_SELML, D8T614_SELML, D8T802_SELML
Mixed, incl. Inclusion body clearance protein Iml2/Tetratricopeptide repeat protein 39, and BTB/POZ domain-containing protein AtSIBP1-like: D8QYH5_SELML, D8RPK2_SELML, D8S617_SELML, D8SGJ6_SELML, D8SMA6_SELML, D8SMJ0_SELML
Protein of unknown function DUF3419, and UbiE/COQ5 methyltransferase: D8R967_SELML, D8SBR1_SELML, D8T603_SELML, D8T9W7_SELML, D8TG43_SELML
Mixed, incl. Mitochondrial Uncoupling, and Organic anion transporters: D8R2Z3_SELML, D8R6K6_SELML, mBAC5, D8SK22_SELML, D8T4K0_SELML, D8TGN2_SELML
Mostly uncharacterized, incl. NusG-like, and Protein AIG2-like: D8QQD4_SELML, D8QWX3_SELML, D8RBB2_SELML, D8RCY4_SELML, D8RJQ5_SELML, D8RLE4_SELML, D8RPK7_SELML, D8RPZ8_SELML, D8RQ55_SELML, D8RS85_SELML, D8RZH1_SELML, D8RZN3_SELML, D8S1U4_SELML, D8S394_SELML, D8S526_SELML, D8S6N5_SELML, D8S7Z5_SELML, D8SJA6_SELML, D8SMB1_SELML, D8SQQ7_SELML, D8SYP5_SELML
Mostly uncharacterized, incl. NusG-like, and Protein of unknown function DUF2301: D8QQD4_SELML, D8QWX3_SELML, D8RBB2_SELML, D8RCY4_SELML, D8RJQ5_SELML, D8RPK7_SELML, D8RPZ8_SELML, D8RQ55_SELML, D8RS85_SELML, D8RZH1_SELML, D8RZN3_SELML, D8S526_SELML, D8S6N5_SELML, D8SJA6_SELML, D8SMB1_SELML, D8SYP5_SELML
Mixed, incl. Polycistronic mRNA processing, and Tim23-like: D8QWX3_SELML, D8RJQ5_SELML, D8RPZ8_SELML, D8RZN3_SELML, D8S526_SELML
Mixed, incl. Protein of unknown function DUF2301, and PHD finger protein 12: D8QQD4_SELML, D8RBB2_SELML, D8RCY4_SELML, D8RPK7_SELML, D8RS85_SELML, D8SJA6_SELML, D8SMB1_SELML
Cation transport ATPase (P-type), and Haloacid dehalogenase-like hydrolase: D8QMQ3_SELML, D8QTC2_SELML, D8QTC3_SELML, D8QTJ4_SELML, D8QUQ2_SELML, D8QUQ3_SELML, D8QVR0_SELML, D8QWG6_SELML, D8QWG8_SELML, D8QWP4_SELML, D8R2N6_SELML, D8R7H0_SELML, D8RD54_SELML, D8RG22_SELML, D8RKR6_SELML, ACA9A-1, D8RSK1_SELML, D8RU99_SELML, D8RUA1_SELML, D8RUH8_SELML, D8RVE0_SELML, D8RVJ4_SELML, SEP2_1, ACA9A-2, D8S239_SELML, D8S2A0_SELML, D8S3I3_SELML, AIR3L9B-1, D8SA88_SELML, D8SBS1_SELML, D8SBZ8_SELML, D8SBZ9_SELML, D8SCM4_SELML, D8SFB1_SELML, D8SFE9_SELML, D8SFF7_SELML, D8SGG8_SELML, D8SGU6_SELML, AIR3L5b-2, ACA9B-1, D8SPH7_SELML, D8SPR5_SELML, AIR3L5-1, D8SUV3_SELML, D8SZM8_SELML, D8T1F7_SELML, D8T1F8_SELML, ACA9B-2, D8T7J4_SELML, D8T896_SELML, AIR3L3-1, D8T9C8_SELML, D8TBK6_SELML, D8TF22_SELML, D8TFI1_SELML, D8TFT7_SELML, D8TFT9_SELML, D8TG55_SELML
Cation transport ATPase (P-type), and CDC50/LEM3 family: D8QMQ3_SELML, D8QTC2_SELML, D8QTC3_SELML, D8QTJ4_SELML, D8QUQ2_SELML, D8QUQ3_SELML, D8QVR0_SELML, D8QWG6_SELML, D8QWG8_SELML, D8QWP4_SELML, D8R2N6_SELML, D8R7H0_SELML, D8RD54_SELML, D8RG22_SELML, D8RKR6_SELML, ACA9A-1, D8RSK1_SELML, D8RU99_SELML, D8RUA1_SELML, D8RUH8_SELML, D8RVE0_SELML, SEP2_1, ACA9A-2, D8S239_SELML, D8S3I3_SELML, AIR3L9B-1, D8SA88_SELML, D8SBS1_SELML, D8SBZ8_SELML, D8SBZ9_SELML, D8SCM4_SELML, D8SFB1_SELML, D8SFE9_SELML, D8SFF7_SELML, D8SGG8_SELML, D8SGU6_SELML, ACA9B-1, D8SPH7_SELML, D8SPR5_SELML, D8SUV3_SELML, D8T1F7_SELML, D8T1F8_SELML, ACA9B-2, D8T7J4_SELML, D8T896_SELML, AIR3L3-1, D8T9C8_SELML, D8TBK6_SELML, D8TF22_SELML, D8TFI1_SELML, D8TFT7_SELML, D8TFT9_SELML, D8TG55_SELML
Cation transport ATPase (P-type), and CDC50/LEM3 family: D8QMQ3_SELML, D8QTC2_SELML, D8QTC3_SELML, D8QTJ4_SELML, D8QUQ2_SELML, D8QUQ3_SELML, D8QVR0_SELML, D8QWG6_SELML, D8QWG8_SELML, D8QWP4_SELML, D8R2N6_SELML, D8R7H0_SELML, D8RD54_SELML, D8RG22_SELML, D8RKR6_SELML, ACA9A-1, D8RSK1_SELML, D8RU99_SELML, D8RUA1_SELML, D8RUH8_SELML, D8RVE0_SELML, SEP2_1, ACA9A-2, D8S239_SELML, D8S3I3_SELML, D8SA88_SELML, D8SBS1_SELML, D8SBZ8_SELML, D8SBZ9_SELML, D8SCM4_SELML, D8SFE9_SELML, D8SFF7_SELML, D8SGG8_SELML, D8SGU6_SELML, ACA9B-1, D8SPH7_SELML, D8SPR5_SELML, D8SUV3_SELML, D8T1F7_SELML, D8T1F8_SELML, ACA9B-2, D8T7J4_SELML, D8T896_SELML, D8TBK6_SELML, D8TF22_SELML, D8TFT9_SELML, D8TG55_SELML
P-type calcium transporter activity, and P-type ATPase, N-terminal: D8QTC2_SELML, D8QTC3_SELML, D8QUQ3_SELML, D8QVR0_SELML, D8QWG6_SELML, D8QWP4_SELML, D8R2N6_SELML, D8RD54_SELML, ACA9A-1, D8RSK1_SELML, D8RU99_SELML, D8RUH8_SELML, D8RVE0_SELML, SEP2_1, ACA9A-2, D8S239_SELML, D8S3I3_SELML, D8SA88_SELML, D8SBZ8_SELML, D8SBZ9_SELML, D8SCM4_SELML, D8SFE9_SELML, D8SFF7_SELML, D8SGU6_SELML, ACA9B-1, D8SPR5_SELML, D8SUV3_SELML, D8T1F8_SELML, ACA9B-2, D8T896_SELML, D8TBK6_SELML, D8TFT9_SELML, D8TG55_SELML
P-type calcium transporter activity, and P-type ATPase, N-terminal: D8QTC2_SELML, D8QTC3_SELML, D8QUQ3_SELML, D8QVR0_SELML, D8QWP4_SELML, D8R2N6_SELML, D8RD54_SELML, ACA9A-1, D8RSK1_SELML, D8RUH8_SELML, SEP2_1, ACA9A-2, D8S239_SELML, D8S3I3_SELML, D8SA88_SELML, D8SBZ8_SELML, D8SBZ9_SELML, D8SCM4_SELML, D8SFF7_SELML, D8SGU6_SELML, ACA9B-1, D8SPR5_SELML, D8SUV3_SELML, D8T1F8_SELML, ACA9B-2, D8TFT9_SELML, D8TG55_SELML
P-type calcium transporter activity, and Molybdate transporter 1/2: D8QTC2_SELML, D8QTC3_SELML, D8QUQ3_SELML, D8QVR0_SELML, D8QWP4_SELML, D8R2N6_SELML, D8RD54_SELML, ACA9A-1, D8RSK1_SELML, D8RUH8_SELML, SEP2_1, ACA9A-2, D8S3I3_SELML, D8SA88_SELML, D8SBZ8_SELML, D8SBZ9_SELML, D8SPR5_SELML, D8SUV3_SELML, D8T1F8_SELML, ACA9B-2, D8TFT9_SELML, D8TG55_SELML
